Glycerophospholipid metabolism in Dorea formicigenerans ERR2221255 (part 2 of 2)
Subsystem of AGORA2 Dorea formicigenerans ERR2221255, a genome-scale metabolic model of Dorea formicigenerans ERR2221255, version 2.01. It holds 177 reactions and 23 genes.

91. anteisoheptadecanoyl-Phosphatidylglycerophosphate phosphohydrolase (PGPPAI17), EC 3.1.3.27
   H2O + Phosphatidylglycerophosphate (14-methyl-hexadecanoyl, anteiso-C17) -> Phosphatidylglycerol (14-methyl-hexadecanoyl, anteiso-C17) + phosphate  (cytosol)
   Genes: ERR2221255.contigs.RAST.CDS.1999

92. anteisoheptadecanoyl-CDPdiacylglycerol-serine O-phosphatidyltransferase (PSSAAI17), EC 2.7.8.8
   CDP-1,2-dianteisoheptadecanoylglycerol (14-methyl-hexadecanoyl, anteiso-C17) + L-serine -> CMP + H+ + Phosphatidylserine (14-methyl-hexadecanoyl, anteiso-C17)  (cytosol)
   Genes: ERR2221255.contigs.RAST.CDS.1558

93. anteisoheptadecanoyl-phosphatidylserine decarboxylase (PSDAI17), EC 4.1.1.65
   H+ + Phosphatidylserine (14-methyl-hexadecanoyl, anteiso-C17) -> CO2 + Phosphatidylethanolamine (14-methyl-hexadecanoyl, anteiso-C17)  (cytosol)
   Genes: ERR2221255.contigs.RAST.CDS.1557

94. isotetradecanoyl-glycerol-3-phosphate O-acyltransferase (G3PATI14), EC 2.3.1.15
   Glycerol 3-phosphate + H+ + fa1coa,Iso-C14:0 CoA Isotetradecanoyl-CoA -> 1-isotetradecanoyl-sn-glycerol 3-phosphate (12-methyl-tridecanoyl, iso-C14) + CoA  (cytosol)
   Genes: ERR2221255.contigs.RAST.CDS.2421 and ERR2221255.contigs.RAST.CDS.3322

95. isotetradecanoyl-1-acylglycerol-3-phosphate O-acyltransferase (ACOAAGPATI14), EC 2.3.1.51
   1-isotetradecanoyl-sn-glycerol 3-phosphate (12-methyl-tridecanoyl, iso-C14) + fa1coa,Iso-C14:0 CoA Isotetradecanoyl-CoA -> CoA + H+ + 1,2-diisotetradecanoyl-sn-glycerol 3-phosphate (12-methyl-tridecanoyl, iso-C14)  (cytosol)
   Genes: ERR2221255.contigs.RAST.CDS.1249 or ERR2221255.contigs.RAST.CDS.1576

96. isotetradecanoyl-phosphatidate cytidylyltransferase (DASYNI14), EC 2.7.7.41
   CTP + H+ + 1,2-diisotetradecanoyl-sn-glycerol 3-phosphate (12-methyl-tridecanoyl, iso-C14) -> CDP-1,2-diisotetradecanoylglycerol (12-methyl-tridecanoyl, iso-C14) + Diphosphate  (cytosol)
   Genes: ERR2221255.contigs.RAST.CDS.1470

97. isotetradecanoyl-CDPdiacylglycerolsn-glycerol-3-phosphate 3-phosphatidyltransferase (PGSAI14), EC 2.7.8.5
   CDP-1,2-diisotetradecanoylglycerol (12-methyl-tridecanoyl, iso-C14) + Glycerol 3-phosphate -> CMP + H+ + Phosphatidylglycerophosphate (12-methyltridecanoyl, iso-C14)  (cytosol)
   Genes: ERR2221255.contigs.RAST.CDS.774 or ERR2221255.contigs.RAST.CDS.2403

98. isotetradecanoyl-Phosphatidylglycerophosphate phosphohydrolase (PGPPI14), EC 3.1.3.27
   H2O + Phosphatidylglycerophosphate (12-methyltridecanoyl, iso-C14) -> Phosphatidylglycerol (12-methyltridecanoyl, iso-C14) + phosphate  (cytosol)
   Genes: ERR2221255.contigs.RAST.CDS.1999

99. isotetradecanoyl-CDPdiacylglycerol-serine O-phosphatidyltransferase (PSSAI14), EC 2.7.8.8
   CDP-1,2-diisotetradecanoylglycerol (12-methyl-tridecanoyl, iso-C14) + L-serine -> CMP + H+ + Phosphatidylserine (12-methyl-tridecanoyl, iso-C14)  (cytosol)
   Genes: ERR2221255.contigs.RAST.CDS.1558

100. isotetradecanoyl-phosphatidylserine decarboxylase (PSDI14), EC 4.1.1.65
   H+ + Phosphatidylserine (12-methyl-tridecanoyl, iso-C14) -> CO2 + Phosphatidylethanolamine (12-methyl-tridecanoyl, iso-C14)  (cytosol)
   Genes: ERR2221255.contigs.RAST.CDS.1557

101. isopentadecanoyl-glycerol-3-phosphate O-acyltransferase (G3PATI15), EC 2.3.1.15
   Glycerol 3-phosphate + H+ + fa3coa,Iso-C15:0 CoA Isopentadecanoyl-CoA -> 1-isopentadecanoyl-sn-glycerol 3-phosphate (13-methyl-tetradecanoyl, iso-C15) + CoA  (cytosol)
   Genes: ERR2221255.contigs.RAST.CDS.3322 and ERR2221255.contigs.RAST.CDS.2421

102. isopentadecanoyl-1-acylglycerol-3-phosphate O-acyltransferase (ACOAAGPATI15), EC 2.3.1.51
   1-isopentadecanoyl-sn-glycerol 3-phosphate (13-methyl-tetradecanoyl, iso-C15) + fa3coa,Iso-C15:0 CoA Isopentadecanoyl-CoA -> CoA + H+ + 1,2-diisopentadecanoyl-sn-glycerol 3-phosphate (13-methyl-tetradecanoyl, iso-C15)  (cytosol)
   Genes: ERR2221255.contigs.RAST.CDS.1249 or ERR2221255.contigs.RAST.CDS.1576

103. isopentadecanoyl-phosphatidate cytidylyltransferase (DASYNI15), EC 2.7.7.41
   CTP + H+ + 1,2-diisopentadecanoyl-sn-glycerol 3-phosphate (13-methyl-tetradecanoyl, iso-C15) -> CDP-1,2-diisopentadecanoylglycerol (13-methyl-tetradecanoyl, iso-C15) + Diphosphate  (cytosol)
   Genes: ERR2221255.contigs.RAST.CDS.1470

104. isopentadecanoyl-CDPdiacylglycerolsn-glycerol-3-phosphate 3-phosphatidyltransferase (PGSAI15), EC 2.7.8.5
   CDP-1,2-diisopentadecanoylglycerol (13-methyl-tetradecanoyl, iso-C15) + Glycerol 3-phosphate -> CMP + H+ + Phosphatidylglycerophosphate (13-methyltetradecanoyl, iso-C15)  (cytosol)
   Genes: ERR2221255.contigs.RAST.CDS.774 or ERR2221255.contigs.RAST.CDS.2403

105. isopentadecanoyl-Phosphatidylglycerophosphate phosphohydrolase (PGPPI15), EC 3.1.3.27
   H2O + Phosphatidylglycerophosphate (13-methyltetradecanoyl, iso-C15) -> Phosphatidylglycerol (13-methyltetradecanoyl, iso-C15) + phosphate  (cytosol)
   Genes: ERR2221255.contigs.RAST.CDS.1999

106. isopentadecanoyl-CDPdiacylglycerol-serine O-phosphatidyltransferase (PSSAI15), EC 2.7.8.8
   CDP-1,2-diisopentadecanoylglycerol (13-methyl-tetradecanoyl, iso-C15) + L-serine -> CMP + H+ + Phosphatidylserine (13-methyl-tetradecanoyl, iso-C15)  (cytosol)
   Genes: ERR2221255.contigs.RAST.CDS.1558

107. isopentadecanoyl-phosphatidylserine decarboxylase (PSDI15), EC 4.1.1.65
   H+ + Phosphatidylserine (13-methyl-tetradecanoyl, iso-C15) -> CO2 + Phosphatidylethanolamine (13-methyl-tetradecanoyl, iso-C15)  (cytosol)
   Genes: ERR2221255.contigs.RAST.CDS.1557

108. isohexadecanoyl-glycerol-3-phosphate O-acyltransferase (G3PATI16), EC 2.3.1.15
   Glycerol 3-phosphate + H+ + fa6coa,Iso-C16:0 CoA Isohexadecanoyl-CoA -> 1-isohexadecanoyl-sn-glycerol 3-phosphate (14-methyl-pentadecanoyl, iso-C16) + CoA  (cytosol)
   Genes: ERR2221255.contigs.RAST.CDS.2421 and ERR2221255.contigs.RAST.CDS.3322

109. isohexadecanoyl-1-acylglycerol-3-phosphate O-acyltransferase (ACOAAGPATI16), EC 2.3.1.51
   1-isohexadecanoyl-sn-glycerol 3-phosphate (14-methyl-pentadecanoyl, iso-C16) + fa6coa,Iso-C16:0 CoA Isohexadecanoyl-CoA -> CoA + H+ + 1,2-diisohexadecanoyl-sn-glycerol 3-phosphate (14-methyl-pentadecanoyl, iso-C16)  (cytosol)
   Genes: ERR2221255.contigs.RAST.CDS.1576 or ERR2221255.contigs.RAST.CDS.1249

110. isohexadecanoyl-phosphatidate cytidylyltransferase (DASYNI16), EC 2.7.7.41
   CTP + H+ + 1,2-diisohexadecanoyl-sn-glycerol 3-phosphate (14-methyl-pentadecanoyl, iso-C16) -> CDP-1,2-diisohexadecanoylglycerol (14-methyl-pentadecanoyl, iso-C16) + Diphosphate  (cytosol)
   Genes: ERR2221255.contigs.RAST.CDS.1470

111. isohexadecanoyl-CDPdiacylglycerolsn-glycerol-3-phosphate 3-phosphatidyltransferase (PGSAI16), EC 2.7.8.5
   CDP-1,2-diisohexadecanoylglycerol (14-methyl-pentadecanoyl, iso-C16) + Glycerol 3-phosphate -> CMP + H+ + Phosphatidylglycerophosphate (14-methylpentadecanoyl, iso-C16)  (cytosol)
   Genes: ERR2221255.contigs.RAST.CDS.774 or ERR2221255.contigs.RAST.CDS.2403

112. isohexadecanoyl-Phosphatidylglycerophosphate phosphohydrolase (PGPPI16), EC 3.1.3.27
   H2O + Phosphatidylglycerophosphate (14-methylpentadecanoyl, iso-C16) -> Phosphatidylglycerol (14-methylpentadecanoyl, iso-C16) + phosphate  (cytosol)
   Genes: ERR2221255.contigs.RAST.CDS.1999

113. isohexadecanoyl-CDPdiacylglycerol-serine O-phosphatidyltransferase (PSSAI16), EC 2.7.8.8
   CDP-1,2-diisohexadecanoylglycerol (14-methyl-pentadecanoyl, iso-C16) + L-serine -> CMP + H+ + Phosphatidylserine (14-methyl-pentadecanoyl, iso-C16)  (cytosol)
   Genes: ERR2221255.contigs.RAST.CDS.1558

114. isohexadecanoyl-phosphatidylserine decarboxylase (PSDI16), EC 4.1.1.65
   H+ + Phosphatidylserine (14-methyl-pentadecanoyl, iso-C16) -> CO2 + Phosphatidylethanolamine (14-methyl-pentadecanoyl, iso-C16)  (cytosol)
   Genes: ERR2221255.contigs.RAST.CDS.1557

115. isoheptadecanoyl-glycerol-3-phosphate O-acyltransferase (G3PATI17), EC 2.3.1.15
   Glycerol 3-phosphate + fa11coa, Iso-C17:0 CoA Isoheptadecanoyl-CoA -> 1-isoheptadecanoyl-sn-glycerol 3-phosphate (15-methyl-hexadecanoyl, iso-C17) + CoA  (cytosol)
   Genes: ERR2221255.contigs.RAST.CDS.3322 and ERR2221255.contigs.RAST.CDS.2421

116. isoheptadecanoyl-1-acylglycerol-3-phosphate O-acyltransferase (ACOAAGPATI17), EC 2.3.1.51
   1-isoheptadecanoyl-sn-glycerol 3-phosphate (15-methyl-hexadecanoyl, iso-C17) + fa11coa, Iso-C17:0 CoA Isoheptadecanoyl-CoA -> CoA + 1,2-diisoheptadecanoyl-sn-glycerol 3-phosphate (15-methyl-hexadecanoyl, iso-C17)  (cytosol)
   Genes: ERR2221255.contigs.RAST.CDS.1576 or ERR2221255.contigs.RAST.CDS.1249

117. isoheptadecanoyl-phosphatidate cytidylyltransferase (DASYNI17), EC 2.7.7.41
   CTP + H+ + 1,2-diisoheptadecanoyl-sn-glycerol 3-phosphate (15-methyl-hexadecanoyl, iso-C17) -> CDP-1,2-diisoheptadecanoylglycerol (15-methyl-hexadecanoyl, iso-C17) + Diphosphate  (cytosol)
   Genes: ERR2221255.contigs.RAST.CDS.1470

118. isoheptadecanoyl-CDPdiacylglycerolsn-glycerol-3-phosphate 3-phosphatidyltransferase (PGSAI17), EC 2.7.8.5
   CDP-1,2-diisoheptadecanoylglycerol (15-methyl-hexadecanoyl, iso-C17) + Glycerol 3-phosphate -> CMP + H+ + Phosphatidylglycerophosphate (15-methyl-hexadecanoyl, iso-C17)  (cytosol)
   Genes: ERR2221255.contigs.RAST.CDS.774 or ERR2221255.contigs.RAST.CDS.2403

119. isoheptadecanoyl-Phosphatidylglycerophosphate phosphohydrolase (PGPPI17), EC 3.1.3.27
   H2O + Phosphatidylglycerophosphate (15-methyl-hexadecanoyl, iso-C17) -> Phosphatidylglycerol (15-methyl-hexadecanoyl, iso-C17) + phosphate  (cytosol)
   Genes: ERR2221255.contigs.RAST.CDS.1999

120. isoheptadecanoyl-CDPdiacylglycerol-serine O-phosphatidyltransferase (PSSAI17), EC 2.7.8.8
   CDP-1,2-diisoheptadecanoylglycerol (15-methyl-hexadecanoyl, iso-C17) + L-serine -> CMP + H+ + Phosphatidylserine (15-methyl-hexadecanoyl, iso-C17)  (cytosol)
   Genes: ERR2221255.contigs.RAST.CDS.1558

121. isoheptadecanoyl-phosphatidylserine decarboxylase (PSDI17), EC 4.1.1.65
   H+ + Phosphatidylserine (15-methyl-hexadecanoyl, iso-C17) -> CO2 + Phosphatidylethanolamine (15-methyl-hexadecanoyl, iso-C17)  (cytosol)
   Genes: ERR2221255.contigs.RAST.CDS.1557

122. glycerol-3-phosphate cytidylyltransferase (G3PCT), EC 2.7.7.39
   CTP + Glycerol 3-phosphate + H+ -> CDPglycerol + Diphosphate  (cytosol)
   Genes: ERR2221255.contigs.RAST.CDS.1896

123. Glycerol-3-Phosphate Dehydrogenase (NAD) (G3PD1), EC 1.1.1.94
   Glycerol 3-phosphate + NAD+ <-> Dihydroxyacetone phosphate + H+ + NADH  (cytosol)
   Genes: ERR2221255.contigs.RAST.CDS.2420

124. glycerol-3-phosphate dehydrogenase (NADP) (G3PD2), EC 1.1.1.94
   Glycerol 3-phosphate + NADP+ -> Dihydroxyacetone phosphate + H+ + NADPH  (cytosol)
   Genes: ERR2221255.contigs.RAST.CDS.2420

125. Phosphatidylserine syntase (n-C14:0) (PSSA140), EC 2.7.8.8
   CDP-1,2-ditetradecanoylglycerol + L-serine -> CMP + H+ + phosphatidylserine (ditetradecanoyl, n-C14:0)  (cytosol)
   Genes: ERR2221255.contigs.RAST.CDS.1558

126. Phosphatidylserine decarboxylase (n-C14:0) (PSD140), EC 4.1.1.65
   H+ + phosphatidylserine (ditetradecanoyl, n-C14:0) -> CO2 + phosphatidylethanolamine (ditetradecanoyl, n-C14:0)  (cytosol)
   Genes: ERR2221255.contigs.RAST.CDS.1557

127. diacylglycerol kinase (n-C12:0) (DAGK120), EC 2.7.1.107
   1,2-Diacyl-sn-glycerol (didodecanoyl, n-C12:0) + ATP -> ADP + H+ + 1,2-didodecanoyl-sn-glycerol 3-phosphate  (cytosol)
   Genes: ERR2221255.contigs.RAST.CDS.1567

128. diacylglycerol kinase (n-C14:0) (DAGK140), EC 2.7.1.107
   1,2-Diacyl-sn-glycerol (ditetradecanoyl, n-C14:0) + ATP -> ADP + H+ + 1,2-ditetradecanoyl-sn-glycerol 3-phosphate  (cytosol)
   Genes: ERR2221255.contigs.RAST.CDS.1567

129. diacylglycerol kinase (n-C14:1) (DAGK141), EC 2.7.1.107
   1,2-Diacyl-sn-glycerol (ditetradec-7-enoyl, n-C14:1) + ATP -> ADP + H+ + 1,2-ditetradec-7-enoyl-sn-glycerol 3-phosphate  (cytosol)
   Genes: ERR2221255.contigs.RAST.CDS.1567

130. diacylglycerol kinase (n-C16:0) (DAGK160), EC 2.7.1.107
   1,2-Diacyl-sn-glycerol (dihexadecanoyl, n-C16:0) + ATP -> ADP + H+ + 1,2-dihexadecanoyl-sn-glycerol 3-phosphate  (cytosol)
   Genes: ERR2221255.contigs.RAST.CDS.1567

131. diacylglycerol kinase (n-C16:1) (DAGK161), EC 2.7.1.107
   1,2-Diacyl-sn-glycerol (dihexadec-9-enoyl, n-C16:1) + ATP -> ADP + H+ + 1,2-dihexadec-9-enoyl-sn-glycerol 3-phosphate  (cytosol)
   Genes: ERR2221255.contigs.RAST.CDS.1567

132. diacylglycerol kinase (n-C18:0) (DAGK180), EC 2.7.1.107
   1,2-Diacyl-sn-glycerol (dioctadecanoyl, n-C18:0) + ATP -> ADP + H+ + 1,2-dioctadecanoyl-sn-glycerol 3-phosphate  (cytosol)
   Genes: ERR2221255.contigs.RAST.CDS.1567

133. diacylglycerol kinase (n-C18:1) (DAGK181), EC 2.7.1.107
   1,2-Diacyl-sn-glycerol (dioctadec-11-enoyl, n-C18:1) + ATP -> ADP + H+ + 1,2-dioctadec-11-enoyl-sn-glycerol 3-phosphate  (cytosol)
   Genes: ERR2221255.contigs.RAST.CDS.1567

134. Glycerophosphodiester Phosphodiesterase (Glycerophosphocholine) (GPDDA1), EC 3.1.4.2, 3.1.4.46
   sn-Glycero-3-phosphocholine + H2O -> Choline + Glycerol 3-phosphate + H+  (cytosol)
   Genes: ERR2221255.contigs.RAST.CDS.355

135. anteisoheptadecanoyl-Diacylglycerol kinase (IAHDGK), EC 2.7.1.107
   1,2-Dianteisoheptadecanoyl-sn-glycerol + ATP -> ADP + H+ + 1,2-dianteisoheptadecanoyl-sn-glycerol 3-phosphate (14-methyl-hexadecanoyl, anteiso-C17)  (cytosol)
   Genes: ERR2221255.contigs.RAST.CDS.1567

136. anteisopentadecanoyl-Diacylglycerol kinase (IAPDGK), EC 2.7.1.107
   1,2-Dianteisopentadecanoyl-sn-glycerol + ATP -> ADP + H+ + 1,2-dianteisopentadecanoyl-sn-glycerol 3-phosphate (12-methyl-tetradecanoyl, anteiso-C15)  (cytosol)
   Genes: ERR2221255.contigs.RAST.CDS.1567

137. isoheptadecanoyl-Diacylglycerol kinase (IHDGK), EC 2.7.1.107
   1,2-Diisoheptadecanoyl-sn-glycerol + ATP -> ADP + H+ + 1,2-diisoheptadecanoyl-sn-glycerol 3-phosphate (15-methyl-hexadecanoyl, iso-C17)  (cytosol)
   Genes: ERR2221255.contigs.RAST.CDS.1567

138. isohexadecanoyl-Diacylglycerol kinase (IHXDGK), EC 2.7.1.107
   1,2-Diisohexadecanoyl-sn-glycerol + ATP -> ADP + H+ + 1,2-diisohexadecanoyl-sn-glycerol 3-phosphate (14-methyl-pentadecanoyl, iso-C16)  (cytosol)
   Genes: ERR2221255.contigs.RAST.CDS.1567

139. isopentadecanoyl-Diacylglycerol kinase (IPDGK), EC 2.7.1.107
   1,2-Diisopentadecanoyl-sn-glycerol + ATP -> ADP + H+ + 1,2-diisopentadecanoyl-sn-glycerol 3-phosphate (13-methyl-tetradecanoyl, iso-C15)  (cytosol)
   Genes: ERR2221255.contigs.RAST.CDS.1567

140. isotetradecanoyl-Diacylglycerol kinase (ITDGK), EC 2.7.1.107
   1,2-Diisotetradecanoyl-sn-glycerol + ATP -> ADP + H+ + 1,2-diisotetradecanoyl-sn-glycerol 3-phosphate (12-methyl-tridecanoyl, iso-C14)  (cytosol)
   Genes: ERR2221255.contigs.RAST.CDS.1567

141. Lysophospholipase L1 (2-acylglycerophosphoethanolamine, n-C12:0) (LPLIPAL1E120), EC 3.1.1.5
   1-Acyl-sn-glycero-3-phosphoethanolamine (n-C12:0) + H2O -> laurate + sn-Glycero-3-phosphoethanolamine + H+  (cytosol)
   Genes: ERR2221255.contigs.RAST.CDS.445 or ERR2221255.contigs.RAST.CDS.2105

142. Glycerophosphodiester phosphodiesterase (Glycerophosphoethanolamine) (GPDDA2), EC 3.1.4.46
   sn-Glycero-3-phosphoethanolamine + H2O -> Ethanolamine + Glycerol 3-phosphate + H+  (cytosol)
   Genes: ERR2221255.contigs.RAST.CDS.355

143. Lysophospholipase L1 (2-acylglycerophosphoethanolamine, n-C14:0) (LPLIPAL1E140), EC 3.1.1.5
   1-Acyl-sn-glycero-3-phosphoethanolamine (n-C14:0) + H2O -> sn-Glycero-3-phosphoethanolamine + H+ + tetradecanoate (n-C14:0)  (cytosol)
   Genes: ERR2221255.contigs.RAST.CDS.2105 or ERR2221255.contigs.RAST.CDS.445

144. Lysophospholipase L1 (2-acylglycerophosphoethanolamine, n-C14:1) (LPLIPAL1E141), EC 3.1.1.5
   1-Acyl-sn-glycero-3-phosphoethanolamine (n-C14:1) + H2O -> sn-Glycero-3-phosphoethanolamine + H+ + tetradecenoate (n-C14:1)  (cytosol)
   Genes: ERR2221255.contigs.RAST.CDS.2105 or ERR2221255.contigs.RAST.CDS.445

145. Lysophospholipase L1 (2-acylglycerophosphoethanolamine, n-C16:0) (LPLIPAL1E160), EC 3.1.1.5
   1-Acyl-sn-glycero-3-phosphoethanolamine (n-C16:0) + H2O -> sn-Glycero-3-phosphoethanolamine + H+ + Hexadecanoate (n-C16:0)  (cytosol)
   Genes: ERR2221255.contigs.RAST.CDS.2105 or ERR2221255.contigs.RAST.CDS.445

146. Lysophospholipase L1 (2-acylglycerophosphoethanolamine, n-C16:1) (LPLIPAL1E161), EC 3.1.1.5
   1-Acyl-sn-glycero-3-phosphoethanolamine (n-C16:1) + H2O -> sn-Glycero-3-phosphoethanolamine + H+ + Hexadecenoate (n-C16:1)  (cytosol)
   Genes: ERR2221255.contigs.RAST.CDS.445 or ERR2221255.contigs.RAST.CDS.2105

147. Lysophospholipase L1 (2-acylglycerophosphoethanolamine, n-C18:0) (LPLIPAL1E180), EC 3.1.1.5
   1-Acyl-sn-glycero-3-phosphoethanolamine (n-C18:0) + H2O -> sn-Glycero-3-phosphoethanolamine + H+ + octadecanoate (n-C18:0)  (cytosol)
   Genes: ERR2221255.contigs.RAST.CDS.445 or ERR2221255.contigs.RAST.CDS.2105

148. Lysophospholipase L1 (2-acylglycerophosphoethanolamine, n-C18:1) (LPLIPAL1E181), EC 3.1.1.5
   1-Acyl-sn-glycero-3-phosphoethanolamine (n-C18:1) + H2O -> sn-Glycero-3-phosphoethanolamine + H+ + octadecenoate (n-C18:1)  (cytosol)
   Genes: ERR2221255.contigs.RAST.CDS.445 or ERR2221255.contigs.RAST.CDS.2105

149. Lysophospholipase L1 (2-acylglycerophosphoglycerol, n-C12:0) (LPLIPAL1G120), EC 3.1.1.5
   1-Acyl-sn-glycero-3-phosphoglycerol (n-C12:0) + H2O -> laurate + Glycerophosphoglycerol + H+  (cytosol)
   Genes: ERR2221255.contigs.RAST.CDS.445 or ERR2221255.contigs.RAST.CDS.2105

150. Glycerophosphodiester phosphodiesterase (Glycerophosphoglycerol) (GPDDA4), EC 3.1.4.46
   Glycerophosphoglycerol + H2O -> Glycerol 3-phosphate + Glycerol + H+  (cytosol)
   Genes: ERR2221255.contigs.RAST.CDS.355

151. Lysophospholipase L1 (2-acylglycerophosphoglycerol, n-C14:0) (LPLIPAL1G140), EC 3.1.1.5
   1-Acyl-sn-glycero-3-phosphoglycerol (n-C14:0) + H2O -> Glycerophosphoglycerol + H+ + tetradecanoate (n-C14:0)  (cytosol)
   Genes: ERR2221255.contigs.RAST.CDS.2105 or ERR2221255.contigs.RAST.CDS.445

152. Lysophospholipase L1 (2-acylglycerophosphoglycerol, n-C14:1) (LPLIPAL1G141), EC 3.1.1.5
   1-Acyl-sn-glycero-3-phosphoglycerol (n-C14:1) + H2O -> Glycerophosphoglycerol + H+ + tetradecenoate (n-C14:1)  (cytosol)
   Genes: ERR2221255.contigs.RAST.CDS.2105 or ERR2221255.contigs.RAST.CDS.445

153. Lysophospholipase L1 (2-acylglycerophosphoglycerol, n-C16:0) (LPLIPAL1G160), EC 3.1.1.5
   1-Acyl-sn-glycero-3-phosphoglycerol (n-C16:0) + H2O -> Glycerophosphoglycerol + H+ + Hexadecanoate (n-C16:0)  (cytosol)
   Genes: ERR2221255.contigs.RAST.CDS.445 or ERR2221255.contigs.RAST.CDS.2105

154. Lysophospholipase L1 (2-acylglycerophosphoglycerol, n-C16:1) (LPLIPAL1G161), EC 3.1.1.5
   1-Acyl-sn-glycero-3-phosphoglycerol (n-C16:1) + H2O -> Glycerophosphoglycerol + H+ + Hexadecenoate (n-C16:1)  (cytosol)
   Genes: ERR2221255.contigs.RAST.CDS.445 or ERR2221255.contigs.RAST.CDS.2105

155. Lysophospholipase L1 (2-acylglycerophosphoglycerol, n-C18:0) (LPLIPAL1G180), EC 3.1.1.5
   1-Acyl-sn-glycero-3-phosphoglycerol (n-C18:0) + H2O -> Glycerophosphoglycerol + H+ + octadecanoate (n-C18:0)  (cytosol)
   Genes: ERR2221255.contigs.RAST.CDS.445 or ERR2221255.contigs.RAST.CDS.2105

156. Lysophospholipase L1 (2-acylglycerophosphoglycerol, n-C18:1) (LPLIPAL1G181), EC 3.1.1.5
   1-Acyl-sn-glycero-3-phosphoglycerol (n-C18:1) + H2O -> Glycerophosphoglycerol + H+ + octadecenoate (n-C18:1)  (cytosol)
   Genes: ERR2221255.contigs.RAST.CDS.2105 or ERR2221255.contigs.RAST.CDS.445

157. Lysophospholipase L2 (2-acylglycerophosphotidate, n-C12:0) (LPLIPAL2A120), EC 3.1.1.5
   2-dodecanoyl-sn-glycerol 3-phosphate + H2O -> laurate + Glycerol 3-phosphate + 2 H+  (cytosol)
   Genes: ERR2221255.contigs.RAST.CDS.445 or ERR2221255.contigs.RAST.CDS.2105

158. Lysophospholipase L2 (2-acylglycerophosphotidate, n-C14:0) (LPLIPAL2A140), EC 3.1.1.5
   2-tetradecanoyl-sn-glycerol 3-phosphate + H2O -> Glycerol 3-phosphate + 2 H+ + tetradecanoate (n-C14:0)  (cytosol)
   Genes: ERR2221255.contigs.RAST.CDS.445 or ERR2221255.contigs.RAST.CDS.2105

159. Lysophospholipase L2 (2-acylglycerophosphotidate, n-C14:1) (LPLIPAL2A141), EC 3.1.1.5
   2-tetradec-7-enoyl-sn-glycerol 3-phosphate + H2O -> Glycerol 3-phosphate + 2 H+ + tetradecenoate (n-C14:1)  (cytosol)
   Genes: ERR2221255.contigs.RAST.CDS.2105 or ERR2221255.contigs.RAST.CDS.445

160. Lysophospholipase L2 (2-acylglycerophosphotidate, n-C16:0) (LPLIPAL2A160), EC 3.1.1.5
   2-hexadecanoyl-sn-glycerol 3-phosphate + H2O -> Glycerol 3-phosphate + 2 H+ + Hexadecanoate (n-C16:0)  (cytosol)
   Genes: ERR2221255.contigs.RAST.CDS.445 or ERR2221255.contigs.RAST.CDS.2105

161. Lysophospholipase L2 (2-acylglycerophosphotidate, n-C16:1) (LPLIPAL2A161), EC 3.1.1.5
   2-hexadec-9-enoyl-sn-glycerol 3-phosphate + H2O -> Glycerol 3-phosphate + 2 H+ + Hexadecenoate (n-C16:1)  (cytosol)
   Genes: ERR2221255.contigs.RAST.CDS.2105 or ERR2221255.contigs.RAST.CDS.445

162. Lysophospholipase L2 (2-acylglycerophosphotidate, n-C18:0) (LPLIPAL2A180), EC 3.1.1.5
   2-octadecanoyl-sn-glycerol 3-phosphate + H2O -> Glycerol 3-phosphate + 2 H+ + octadecanoate (n-C18:0)  (cytosol)
   Genes: ERR2221255.contigs.RAST.CDS.445 or ERR2221255.contigs.RAST.CDS.2105

163. Lysophospholipase L2 (2-acylglycerophosphotidate, n-C18:1) (LPLIPAL2A181), EC 3.1.1.5
   2-octadec-11-enoyl-sn-glycerol 3-phosphate + H2O -> Glycerol 3-phosphate + 2 H+ + octadecenoate (n-C18:1)  (cytosol)
   Genes: ERR2221255.contigs.RAST.CDS.445 or ERR2221255.contigs.RAST.CDS.2105

164. Lysophospholipase L2 (2-acylglycerophosphoethanolamine, n-C12:0) (LPLIPAL2E120), EC 3.1.1.5
   2-Acyl-sn-glycero-3-phosphoethanolamine (n-C12:0) + H2O -> laurate + sn-Glycero-3-phosphoethanolamine + H+  (cytosol)
   Genes: ERR2221255.contigs.RAST.CDS.2105 or ERR2221255.contigs.RAST.CDS.445

165. Lysophospholipase L2 (2-acylglycerophosphoethanolamine, n-C14:0) (LPLIPAL2E140), EC 3.1.1.5
   2-Acyl-sn-glycero-3-phosphoethanolamine (n-C14:0) + H2O -> sn-Glycero-3-phosphoethanolamine + H+ + tetradecanoate (n-C14:0)  (cytosol)
   Genes: ERR2221255.contigs.RAST.CDS.2105 or ERR2221255.contigs.RAST.CDS.445

166. Lysophospholipase L2 (2-acylglycerophosphoethanolamine, n-C14:1) (LPLIPAL2E141), EC 3.1.1.5
   2-Acyl-sn-glycero-3-phosphoethanolamine (n-C14:1) + H2O -> sn-Glycero-3-phosphoethanolamine + H+ + tetradecenoate (n-C14:1)  (cytosol)
   Genes: ERR2221255.contigs.RAST.CDS.445 or ERR2221255.contigs.RAST.CDS.2105

167. Lysophospholipase L2 (2-acylglycerophosphoethanolamine, n-C16:0) (LPLIPAL2E160), EC 3.1.1.5
   2-Acyl-sn-glycero-3-phosphoethanolamine (n-C16:0) + H2O -> sn-Glycero-3-phosphoethanolamine + H+ + Hexadecanoate (n-C16:0)  (cytosol)
   Genes: ERR2221255.contigs.RAST.CDS.2105 or ERR2221255.contigs.RAST.CDS.445

168. Lysophospholipase L2 (2-acylglycerophosphoethanolamine, n-C16:1) (LPLIPAL2E161), EC 3.1.1.5
   2-Acyl-sn-glycero-3-phosphoethanolamine (n-C16:1) + H2O -> sn-Glycero-3-phosphoethanolamine + H+ + Hexadecenoate (n-C16:1)  (cytosol)
   Genes: ERR2221255.contigs.RAST.CDS.2105 or ERR2221255.contigs.RAST.CDS.445

169. Lysophospholipase L2 (2-acylglycerophosphoethanolamine, n-C18:0) (LPLIPAL2E180), EC 3.1.1.5
   2-Acyl-sn-glycero-3-phosphoethanolamine (n-C18:0) + H2O -> sn-Glycero-3-phosphoethanolamine + H+ + octadecanoate (n-C18:0)  (cytosol)
   Genes: ERR2221255.contigs.RAST.CDS.445 or ERR2221255.contigs.RAST.CDS.2105

170. Lysophospholipase L2 (2-acylglycerophosphoethanolamine, n-C18:1) (LPLIPAL2E181), EC 3.1.1.5
   2-Acyl-sn-glycero-3-phosphoethanolamine (n-C18:1) + H2O -> sn-Glycero-3-phosphoethanolamine + H+ + octadecenoate (n-C18:1)  (cytosol)
   Genes: ERR2221255.contigs.RAST.CDS.2105 or ERR2221255.contigs.RAST.CDS.445

171. Lysophospholipase L2 (2-acylglycerophosphoglycerol, n-C12:0) (LPLIPAL2G120), EC 3.1.1.5
   2-Acyl-sn-glycero-3-phosphoglycerol (n-C12:0) + H2O -> laurate + Glycerophosphoglycerol + H+  (cytosol)
   Genes: ERR2221255.contigs.RAST.CDS.445 or ERR2221255.contigs.RAST.CDS.2105

172. Lysophospholipase L2 (2-acylglycerophosphoglycerol, n-C14:0) (LPLIPAL2G140), EC 3.1.1.5
   2-Acyl-sn-glycero-3-phosphoglycerol (n-C14:0) + H2O -> Glycerophosphoglycerol + H+ + tetradecanoate (n-C14:0)  (cytosol)
   Genes: ERR2221255.contigs.RAST.CDS.2105 or ERR2221255.contigs.RAST.CDS.445

173. Lysophospholipase L2 (2-acylglycerophosphoglycerol, n-C14:1) (LPLIPAL2G141), EC 3.1.1.5
   2-Acyl-sn-glycero-3-phosphoglycerol (n-C14:1) + H2O -> Glycerophosphoglycerol + H+ + tetradecenoate (n-C14:1)  (cytosol)
   Genes: ERR2221255.contigs.RAST.CDS.445 or ERR2221255.contigs.RAST.CDS.2105

174. Lysophospholipase L2 (2-acylglycerophosphoglycerol, n-C16:0) (LPLIPAL2G160), EC 3.1.1.5
   2-Acyl-sn-glycero-3-phosphoglycerol (n-C16:0) + H2O -> Glycerophosphoglycerol + H+ + Hexadecanoate (n-C16:0)  (cytosol)
   Genes: ERR2221255.contigs.RAST.CDS.445 or ERR2221255.contigs.RAST.CDS.2105

175. Lysophospholipase L2 (2-acylglycerophosphoglycerol, n-C16:1) (LPLIPAL2G161), EC 3.1.1.5
   2-Acyl-sn-glycero-3-phosphoglycerol (n-C16:1) + H2O -> Glycerophosphoglycerol + H+ + Hexadecenoate (n-C16:1)  (cytosol)
   Genes: ERR2221255.contigs.RAST.CDS.2105 or ERR2221255.contigs.RAST.CDS.445

176. Lysophospholipase L2 (2-acylglycerophosphoglycerol, n-C18:0) (LPLIPAL2G180), EC 3.1.1.5
   2-Acyl-sn-glycero-3-phosphoglycerol (n-C18:0) + H2O -> Glycerophosphoglycerol + H+ + octadecanoate (n-C18:0)  (cytosol)
   Genes: ERR2221255.contigs.RAST.CDS.2105 or ERR2221255.contigs.RAST.CDS.445

177. Lysophospholipase L2 (2-acylglycerophosphoglycerol, n-C18:1) (LPLIPAL2G181), EC 3.1.1.5
   2-Acyl-sn-glycero-3-phosphoglycerol (n-C18:1) + H2O -> Glycerophosphoglycerol + H+ + octadecenoate (n-C18:1)  (cytosol)
   Genes: ERR2221255.contigs.RAST.CDS.445 or ERR2221255.contigs.RAST.CDS.2105